# Carotenoid biosynthesis - Rhodococcus triatomae
KEGG pathway rtm00906
Organism: Rhodococcus triatomae (Prokaryotes > Bacteria > Actinomycetota > Rhodococcus)
Genes are placed on KEGG's reference pathway by orthology. The organism may not use every step.
Class: Metabolism > Metabolism of terpenoids and polyketides

[Lycopene biosynthesis, geranylgeranyl-PP => lycopene (module M00097, complete in this genome)]
1. Geranylgeranyl diphosphate => Prephytoene diphosphate. 2 Geranylgeranyl diphosphate <=> Diphosphate + Prephytoene diphosphate (R02065, EC 2.5.1.32). Catalysed by 15-cis-phytoene synthase: G4H71_00950.
2. Prephytoene diphosphate => 15-cis-Phytoene. Prephytoene diphosphate <=> Diphosphate + 15-cis-Phytoene (R04218, EC 2.5.1.32). Catalysed by 15-cis-phytoene synthase: G4H71_00950.
3. 15-cis-Phytoene => 15,9'-dicis-Phytofluene. Reaction R09653. No gene is listed for this step.
4. 15,9'-dicis-Phytofluene => 9,15,9'-tricis-zeta-Carotene. Reaction R09654. No gene is listed for this step.
5. 9,15,9'-tricis-zeta-Carotene => 9,9'-dicis-zeta-Carotene. Reaction R09655. No gene is listed for this step.
6. 9,9'-dicis-zeta-Carotene => 7,9,9'-tricis-Neurosporene. Reaction R09656. No gene is listed for this step.
7. 7,9,9'-tricis-Neurosporene => 7,9,7',9'-tetracis-Lycopene. Reaction R09658. No gene is listed for this step.
8. 7,9,7',9'-tetracis-Lycopene => Lycopene. Reaction R07512. No gene is listed for this step.
9. From the product of step 2: 15-cis-Phytoene => all-trans-Phytofluene. 15-cis-Phytoene + Acceptor <=> all-trans-Phytofluene + Reduced acceptor (R09692, EC 1.3.99.28, 1.3.99.29, 1.3.99.31). Catalysed by phytoene desaturase: crtI (G4H71_00940).
10. all-trans-Phytofluene => all-trans-zeta-Carotene. all-trans-Phytofluene + Acceptor <=> all-trans-zeta-Carotene + Reduced acceptor (R04787, EC 1.3.99.28, 1.3.99.29, 1.3.99.31). Catalysed by phytoene desaturase: crtI.
11. all-trans-zeta-Carotene => all-trans-Neurosporene. all-trans-zeta-Carotene + Reduced acceptor + Oxygen <=> all-trans-Neurosporene + 2 H2O + Acceptor (R04798, EC 1.3.99.26, 1.3.99.28, 1.3.99.31). Catalysed by phytoene desaturase: crtI.
12. all-trans-Neurosporene => Lycopene. all-trans-Neurosporene + Reduced acceptor + Oxygen <=> Lycopene + Acceptor + 2 H2O (R04800, EC 1.3.99.26, 1.3.99.31). Catalysed by phytoene desaturase: crtI.

[Zeaxanthin biosynthesis, lycopene => beta-carotene => zeaxanthin (module M01045, partly present)]
1. Lycopene <=> gamma-Carotene (R05341, EC 5.5.1.19). Catalysed by lycopene beta-cyclase: G4H71_21175.
2. gamma-Carotene <=> beta-Carotene (R03824, EC 5.5.1.19). Catalysed by lycopene beta-cyclase: G4H71_21175.
3. beta-Carotene => beta-Cryptoxanthin. Reaction R07558. No gene is listed for this step.
4. beta-Cryptoxanthin => Zeaxanthin. Reaction R07559. No gene is listed for this step.

[Further reactions]
  delta-Carotene <=> alpha-Carotene (R06962, EC 5.5.1.19). Catalysed by lycopene beta-cyclase: G4H71_21175.
  Prephytoene diphosphate => 15-cis-Phytoene. Prephytoene diphosphate <=> all-trans-Phytoene + Diphosphate (R07270, EC 2.5.1.32). Catalysed by 15-cis-phytoene synthase: G4H71_00950.
  all-trans-Neurosporene <=> beta-Zeacarotene (R04801, EC 5.5.1.19). Catalysed by lycopene beta-cyclase: G4H71_21175.
  beta-Zeacarotene <=> 7,8-Dihydro-beta-carotene (R07856, EC 5.5.1.19). Catalysed by lycopene beta-cyclase: G4H71_21175.

[Modules complete in this genome]
  Lycopene biosynthesis, geranylgeranyl-PP => lycopene (M00097)
